Asparagine biosynthesis in Sinomonas atrocyanea KCTC 3377

Genome GCF_001577305.1 (Actinomycetota); 1 of 2 orthologous groups present.

- AsnB, Asparagine synthetase B (glutamine-hydrolyzing) (COG0367; EC 6.3.5.4): SA2016_RS10815 (WP_066497964.1, 887 aa)
Not found in this genome: AsnA (COG2502)
